Organism: Streptomyces azureus. Proteins placed by automatic annotation (unreviewed entries).

Member: assimilatory sulfite reductase (ferredoxin) (EC 1.8.7.1). Genes: SAZU_6046 (A0A0K8PTB6)
  hydrogen sulfide + 6 oxidized [2Fe-2S]-[ferredoxin] + 3 H2O = sulfite + 6 reduced [2Fe-2S]-[ferredoxin] + 7 H(+) [RHEA:23132]

Pathway: nitrate reduction (assimilation) (nitrogen metabolism) in Streptomyces azureus.
